# Fatty acid degradation - Piscirickettsia salmonis
KEGG pathway psal00071
Organism: Piscirickettsia salmonis (Prokaryotes > Bacteria > other Gammaproteobacteria > Piscirickettsia)
Genes are placed on KEGG's reference pathway by orthology. The organism may not use every step.
Class: Metabolism > Lipid metabolism

[beta-Oxidation (module M00087, partly present)]
1. Palmitoyl-CoA => trans-Hexadec-2-enoyl-CoA. Palmitoyl-CoA + FAD <=> trans-Hexadec-2-enoyl-CoA + FADH2 (R01279, EC 1.3.99.-). Catalysed by acyl-CoA dehydrogenase: fadE (PSLF89_2454).
2. trans-Hexadec-2-enoyl-CoA <=> (S)-3-Hydroxyhexadecanoyl-CoA. Reaction R04738. No gene is listed for this step.
3. (S)-3-Hydroxyhexadecanoyl-CoA <=> 3-Oxopalmitoyl-CoA. (S)-3-Hydroxyhexadecanoyl-CoA + NAD+ <=> 3-Oxopalmitoyl-CoA + NADH + H+ (R04737, EC 1.1.1.35). Catalysed by 3-hydroxyacyl-CoA dehydrogenase: PSLF89_2457.
4. 3-Oxopalmitoyl-CoA <=> Tetradecanoyl-CoA + Acetyl-CoA. Tetradecanoyl-CoA + Acetyl-CoA <=> CoA + 3-Oxopalmitoyl-CoA (R03991, EC 2.3.1.16). Catalysed by acetyl-CoA acyltransferase: PSLF89_2456.
5. Tetradecanoyl-CoA => trans-Tetradec-2-enoyl-CoA. Tetradecanoyl-CoA + FAD <=> trans-Tetradec-2-enoyl-CoA + FADH2 (R03990, EC 1.3.99.-). Catalysed by acyl-CoA dehydrogenase: fadE.
6. trans-Tetradec-2-enoyl-CoA <=> (S)-3-Hydroxytetradecanoyl-CoA. Reaction R04740. No gene is listed for this step.
7. (S)-3-Hydroxytetradecanoyl-CoA <=> 3-Oxotetradecanoyl-CoA. (S)-3-Hydroxytetradecanoyl-CoA + NAD+ <=> 3-Oxotetradecanoyl-CoA + NADH (R04739, EC 1.1.1.35). Catalysed by 3-hydroxyacyl-CoA dehydrogenase: PSLF89_2457.
8. 3-Oxotetradecanoyl-CoA <=> Lauroyl-CoA + Acetyl-CoA. Lauroyl-CoA + Acetyl-CoA <=> CoA + 3-Oxotetradecanoyl-CoA (R03858, EC 2.3.1.16). Catalysed by acetyl-CoA acyltransferase: PSLF89_2456.
9. Lauroyl-CoA => 2-trans-Dodecenoyl-CoA. Lauroyl-CoA + FAD <=> 2-trans-Dodecenoyl-CoA + FADH2 (R03857, EC 1.3.99.-). Catalysed by acyl-CoA dehydrogenase: fadE.
10. 2-trans-Dodecenoyl-CoA <=> (S)-3-Hydroxydodecanoyl-CoA. Reaction R04170. No gene is listed for this step.
11. (S)-3-Hydroxydodecanoyl-CoA <=> 3-Oxododecanoyl-CoA. (S)-3-Hydroxydodecanoyl-CoA + NAD+ <=> 3-Oxododecanoyl-CoA + NADH + H+ (R04741, EC 1.1.1.35). Catalysed by 3-hydroxyacyl-CoA dehydrogenase: PSLF89_2457.
12. 3-Oxododecanoyl-CoA <=> Decanoyl-CoA + Acetyl-CoA. Decanoyl-CoA + Acetyl-CoA <=> CoA + 3-Oxododecanoyl-CoA (R04742, EC 2.3.1.16). Catalysed by acetyl-CoA acyltransferase: PSLF89_2456.
13. Decanoyl-CoA => trans-Dec-2-enoyl-CoA. Decanoyl-CoA + FAD <=> trans-Dec-2-enoyl-CoA + FADH2 (R04754, EC 1.3.99.-). Catalysed by acyl-CoA dehydrogenase: fadE.
14. trans-Dec-2-enoyl-CoA <=> (S)-Hydroxydecanoyl-CoA. Reaction R04744. No gene is listed for this step.
15. (S)-Hydroxydecanoyl-CoA <=> 3-Oxodecanoyl-CoA. (S)-Hydroxydecanoyl-CoA + NAD+ <=> 3-Oxodecanoyl-CoA + NADH + H+ (R04743, EC 1.1.1.35). Catalysed by 3-hydroxyacyl-CoA dehydrogenase: PSLF89_2457.
16. 3-Oxodecanoyl-CoA <=> Octanoyl-CoA + Acetyl-CoA. Octanoyl-CoA + Acetyl-CoA <=> CoA + 3-Oxodecanoyl-CoA (R03778, EC 2.3.1.16). Catalysed by acetyl-CoA acyltransferase: PSLF89_2456.
17. Octanoyl-CoA => trans-Oct-2-enoyl-CoA. Octanoyl-CoA + FAD <=> trans-Oct-2-enoyl-CoA + FADH2 (R03777, EC 1.3.99.-). Catalysed by acyl-CoA dehydrogenase: fadE.
18. trans-Oct-2-enoyl-CoA <=> (S)-3-Hydroxyoctanoyl-CoA. Reaction R04746. No gene is listed for this step.
19. (S)-3-Hydroxyoctanoyl-CoA <=> 3-Oxooctanoyl-CoA. (S)-3-Hydroxyoctanoyl-CoA + NAD+ <=> 3-Oxooctanoyl-CoA + NADH + H+ (R04745, EC 1.1.1.35). Catalysed by 3-hydroxyacyl-CoA dehydrogenase: PSLF89_2457.
20. 3-Oxooctanoyl-CoA <=> Hexanoyl-CoA + Acetyl-CoA. Hexanoyl-CoA + Acetyl-CoA <=> CoA + 3-Oxooctanoyl-CoA (R04747, EC 2.3.1.16). Catalysed by acetyl-CoA acyltransferase: PSLF89_2456.
21. Hexanoyl-CoA => trans-Hex-2-enoyl-CoA. Hexanoyl-CoA + FAD <=> trans-Hex-2-enoyl-CoA + FADH2 (R04751, EC 1.3.99.-). Catalysed by acyl-CoA dehydrogenase: fadE.
22. trans-Hex-2-enoyl-CoA <=> (S)-Hydroxyhexanoyl-CoA. Reaction R04749. No gene is listed for this step.
23. (S)-Hydroxyhexanoyl-CoA <=> 3-Oxohexanoyl-CoA. (S)-Hydroxyhexanoyl-CoA + NAD+ <=> 3-Oxohexanoyl-CoA + NADH + H+ (R04748, EC 1.1.1.35). Catalysed by 3-hydroxyacyl-CoA dehydrogenase: PSLF89_2457.
24. 3-Oxohexanoyl-CoA <=> Butanoyl-CoA + Acetyl-CoA. Acetyl-CoA + Butanoyl-CoA <=> CoA + 3-Oxohexanoyl-CoA (R01177, EC 2.3.1.16, 2.3.1.9). Catalysed by acetyl-CoA C-acetyltransferase: PSLF89_284, PSLF89_1679; acetyl-CoA acyltransferase: PSLF89_2456.
25. Butanoyl-CoA => Crotonoyl-CoA. Butanoyl-CoA + FAD <=> FADH2 + Crotonoyl-CoA (R01175, EC 1.3.99.-). Catalysed by acyl-CoA dehydrogenase: fadE.
26. Crotonoyl-CoA <=> (S)-3-Hydroxybutanoyl-CoA. Reaction R03026. No gene is listed for this step.
27. (S)-3-Hydroxybutanoyl-CoA <=> Acetoacetyl-CoA. (S)-3-Hydroxybutanoyl-CoA + NAD+ <=> Acetoacetyl-CoA + NADH + H+ (R01975, EC 1.1.1.35). Catalysed by 3-hydroxyacyl-CoA dehydrogenase: PSLF89_2457.
28. Acetoacetyl-CoA <=> Acetyl-CoA. 2 Acetyl-CoA <=> CoA + Acetoacetyl-CoA (R00238, EC 2.3.1.16, 2.3.1.9). Catalysed by acetyl-CoA C-acetyltransferase: PSLF89_284, PSLF89_1679; acetyl-CoA acyltransferase: PSLF89_2456.

[Further reactions]
  Hexadecanoic acid <=> Palmitoyl-CoA. ATP + Hexadecanoic acid + CoA <=> AMP + Palmitoyl-CoA + Diphosphate (R01280, EC 6.2.1.3). Catalysed by long-chain-fatty-acid---CoA ligase: PSLF89_1686.
  Primary alcohol <=> Aldehyde. Primary alcohol + NAD+ <=> Aldehyde + NADH + H+ (R00623, EC 1.1.1.1). Catalysed by S-(hydroxymethyl)glutathione dehydrogenase / alcohol dehydrogenase: PSLF89_732.

[Modules complete in this genome]
  beta-Oxidation, acyl-CoA synthesis (M00086)
